Organism: Sulfurovum lithotrophicum. Proteins placed by automatic annotation (unreviewed entries).

Sub-pathway: UDP-N-acetyl-alpha-D-glucosamine from N-acetyl-alpha-D-glucosamine 1-phosphate
Step 1 of 1: UDP-N-acetylglucosamine diphosphorylase (EC 2.7.7.23); glucosamine-1-phosphate N-acetyltransferase (EC 2.3.1.157). Genes: glmU (YH65_02900, A0A7U4M0A3)
  N-acetyl-alpha-D-glucosamine 1-phosphate + UTP + H(+) = UDP-N-acetyl-alpha-D-glucosamine + diphosphate [RHEA:13509]
  alpha-D-glucosamine 1-phosphate + acetyl-CoA = N-acetyl-alpha-D-glucosamine 1-phosphate + CoA + H(+) [RHEA:13725]

Pathway: UDP-N-acetyl-alpha-D-glucosamine biosynthesis (nucleotide-sugar biosynthesis) in Sulfurovum lithotrophicum.
